# Alanine, aspartate and glutamate metabolism - Methylacidiphilum caldifontis
KEGG pathway mcao00250
Organism: Methylacidiphilum caldifontis (Prokaryotes > Bacteria > Verrucomicrobiota > Methylacidiphilum)
Projected from a reference pathway through KEGG orthologs, so not all of it need apply to this organism.
Class: Metabolism > Amino acid metabolism

GABA (gamma-Aminobutyrate) shunt (module M00027, complete in this genome)
1. L-Glutamate => 4-Aminobutanoate. L-Glutamate <=> 4-Aminobutanoate + CO2 (R00261, EC 4.1.1.15). Catalysed by glutamate decarboxylase: IT6_06905.
2. 4-Aminobutanoate <=> Succinate semialdehyde. 4-Aminobutanoate + 2-Oxoglutarate <=> Succinate semialdehyde + L-Glutamate (R01648, EC 2.6.1.19). Catalysed by 4-aminobutyrate aminotransferase / (S)-3-amino-2-methylpropionate transaminase / 5-aminovalerate transaminase: IT6_01635.
3. Succinate semialdehyde => Succinate. Succinate semialdehyde + NAD+ + H2O <=> Succinate + NADH + H+ (R00713, EC 1.2.1.16). Catalysed by succinate-semialdehyde dehydrogenase / glutarate-semialdehyde dehydrogenase: IT6_08795. Alternatively: Succinate semialdehyde + NADP+ + H2O <=> Succinate + NADPH + H+ (R00714, EC 1.2.1.16, 1.2.1.79). Catalysed by succinate-semialdehyde dehydrogenase / glutarate-semialdehyde dehydrogenase: IT6_08795.

Further reactions
* L-Glutamate <=> Ammonia + 2-Oxoglutarate. L-Glutamate + NAD+ + H2O <=> 2-Oxoglutarate + Ammonia + NADH + H+ (R00243, EC 1.4.1.3). Catalysed by glutamate dehydrogenase (NAD(P)+): IT6_08675.
* L-Glutamate <=> Ammonia + 2-Oxoglutarate. L-Glutamate + NADP+ + H2O <=> 2-Oxoglutarate + Ammonia + NADPH + H+ (R00248, EC 1.4.1.3). Catalysed by glutamate dehydrogenase (NAD(P)+): IT6_08675.
* L-Glutamate => L-Glutamine. ATP + L-Glutamate + Ammonia <=> ADP + Orthophosphate + L-Glutamine (R00253, EC 6.3.1.2). Catalysed by glutamine synthetase: glnA (IT6_00820).
* L-Glutamine => Ammonia + L-Glutamate. L-Glutamine + H2O <=> L-Glutamate + Ammonia (R00256, EC 3.5.1.2, 6.3.5.5). Catalysed by carbamoyl-phosphate synthase large subunit: carB (IT6_04440); carbamoyl-phosphate synthase small subunit: carA (IT6_09715); phosphoribosylformylglycinamidine synthase subunit PurQ / glutaminase: purQ (IT6_05890).
* L-Glutamine => Carbamoyl phosphate. 2 ATP + L-Glutamine + HCO3- + H2O <=> 2 ADP + Orthophosphate + L-Glutamate + Carbamoyl phosphate (R00575, EC 6.3.5.5). Catalysed by carbamoyl-phosphate synthase large subunit: carB; carbamoyl-phosphate synthase small subunit: carA.
* L-Glutamine => D-Glucosamine 6-phosphate. L-Glutamine + D-Fructose 6-phosphate <=> L-Glutamate + D-Glucosamine 6-phosphate (R00768, EC 2.6.1.16). Catalysed by glutamine---fructose-6-phosphate transaminase (isomerizing): glmS (IT6_07170).
* L-Glutamine => 5-Phosphoribosylamine. 5-Phosphoribosylamine + Diphosphate + L-Glutamate <=> L-Glutamine + 5-Phospho-alpha-D-ribose 1-diphosphate + H2O (R01072, EC 2.4.2.14). Catalysed by amidophosphoribosyltransferase: IT6_00760.
* (S)-1-Pyrroline-5-carboxylate <=> L-Glutamate. (S)-1-Pyrroline-5-carboxylate + NAD+ + 2 H2O <=> L-Glutamate + NADH + H+ (R00707, EC 1.2.1.88). Catalysed by RHH-type transcriptional regulator, proline utilization regulon repressor / proline dehydrogenase / delta 1-pyrroline-5-carboxylate dehydrogenase: putA (IT6_03005).
* (S)-1-Pyrroline-5-carboxylate <=> L-Glutamate. (S)-1-Pyrroline-5-carboxylate + NADP+ + 2 H2O <=> L-Glutamate + NADPH + H+ (R00708, EC 1.2.1.88). Catalysed by RHH-type transcriptional regulator, proline utilization regulon repressor / proline dehydrogenase / delta 1-pyrroline-5-carboxylate dehydrogenase: putA.
* Pyruvate => L-Alanine. L-Alanine + NAD+ + H2O <=> Pyruvate + Ammonia + NADH + H+ (R00396, EC 1.4.1.1). Catalysed by alanine dehydrogenase: ald (IT6_08690).
* L-Alanine => Pyruvate. L-Alanine + Glyoxylate <=> Pyruvate + Glycine (R00369, EC 2.6.1.44). Catalysed by alanine-glyoxylate transaminase / serine-glyoxylate transaminase / serine-pyruvate transaminase: IT6_00255.
* L-Aspartate <=> Oxaloacetate. L-Aspartate + 2-Oxoglutarate <=> Oxaloacetate + L-Glutamate (R00355, EC 2.6.1.1). Catalysed by aspartate aminotransferase: IT6_00145.
* L-Aspartate => Oxaloacetate. L-Aspartate + H2O + Oxygen <=> Oxaloacetate + Ammonia + Hydrogen peroxide (R00357, EC 1.4.3.16). Catalysed by L-aspartate oxidase: nadB (IT6_01990).
* L-Aspartate => N6-(1,2-Dicarboxyethyl)-AMP. GTP + IMP + L-Aspartate <=> GDP + Orthophosphate + N6-(1,2-Dicarboxyethyl)-AMP (R01135, EC 6.3.4.4). Catalysed by adenylosuccinate synthase: IT6_06495.
* N6-(1,2-Dicarboxyethyl)-AMP => Fumarate. N6-(1,2-Dicarboxyethyl)-AMP <=> Fumarate + AMP (R01083, EC 4.3.2.2). Catalysed by adenylosuccinate lyase: IT6_05880.
* L-Aspartate => N-Carbamoyl-L-aspartate. Carbamoyl phosphate + L-Aspartate <=> Orthophosphate + N-Carbamoyl-L-aspartate (R01397, EC 2.1.3.2). Catalysed by aspartate carbamoyltransferase catalytic subunit: IT6_09705.
* L-Aspartate => N-(L-Arginino)succinate. ATP + L-Citrulline + L-Aspartate <=> AMP + Diphosphate + N-(L-Arginino)succinate (R01954, EC 6.3.4.5). Catalysed by argininosuccinate synthase: IT6_09800.
* N-(L-Arginino)succinate => Fumarate. N-(L-Arginino)succinate <=> Fumarate + L-Arginine (R01086, EC 4.3.2.1). Catalysed by argininosuccinate lyase: argH (IT6_06240).

Modules complete in this genome
* GABA (gamma-Aminobutyrate) shunt (M00027)
